Glycosylphosphatidylinositol-anchor biosynthesis in Anser brachyrhynchus

Class: Glycolipid biosynthesis. Proteins placed by automatic annotation (unreviewed entries).

Member: N-acetylglucosaminylphosphatidylinositol deacetylase (EC 3.5.1.89). Genes: PIGL (A0A8B9C7D6)
  a 6-(N-acetyl-alpha-D-glucosaminyl)-1-(1,2-diacyl-sn-glycero-3-phospho)-1D-myo-inositol + H2O = a 6-(alpha-D-glucosaminyl)-1-(1,2-diacyl-sn-glycero-3-phospho)-1D-myo-inositol + acetate [RHEA:11660]
Member: phosphatidylinositol N-acetylglucosaminyltransferase (EC 2.4.1.198). Genes: PIGA (A0A8B9I622)
  a 1,2-diacyl-sn-glycero-3-phospho-(1D-myo-inositol) + UDP-N-acetyl-alpha-D-glucosamine = a 6-(N-acetyl-alpha-D-glucosaminyl)-1-(1,2-diacyl-sn-glycero-3-phospho)-1D-myo-inositol + UDP + H(+) [RHEA:14789]
Other members. Genes: PIGV (A0A8B9BB77), PIGP (A0A8B9BQR1), PIGO (A0A8B9BYY7), PIGS (A0A8B9C1D6), PIGG (A0A8B9C4A0), PIGU (A0A8B9CHJ6), PIGK (A0A8B9CML3), PIGW (A0A8B9CTN6), PIGM (A0A8B9CYH4), PIGC (A0A8B9D3S3), PIGF (A0A8B9I0N7), PIGN (A0A8B9I6U7), PIGH (A0A8B9I901), PIGX (A0A8B9IBI9)
